# Lipid metabolism > lipid degradation > phospholipase activities > phospholipase D activities > phospholipase D (PLD-delta)

Organism: Lupinus albus
Source: MapMan bin assignment (PLAZA 5.0)

Genes assigned to this bin (3):
- Lalb_Chr09g0321421
- Lalb_Chr12g0204501
- Lalb_Chr05g0212161

Identifier: 5.7.2.4.3
Parent bin: Lipid metabolism > lipid degradation > phospholipase activities > phospholipase D activities
